L-arginine degradation via ADI pathway in Helicobacter mustelae 12198

Class: Amino-acid degradation. Proteins placed by automatic annotation (unreviewed entries).

Sub-pathway: carbamoyl phosphate from L-arginine
Step 2 of 2: ornithine carbamoyltransferase (EC 2.1.3.3). Genes: arcB (HMU09970, D3UID1)
  carbamoyl phosphate + L-ornithine = L-citrulline + phosphate + H(+) [RHEA:19513]
